superoxide radicals degradation

Organism: Arabidopsis lyrata
Source: AlyrataCyc enzyme list, placed on PMN pathways by enzyme name (computationally predicted pathway/genome database)

Identifier: DETOX1-PWY
Synonyms: removal of superoxide radicals
Pathway class: Reactive Oxygen Species Degradation
Part of: reactive oxygen species degradation
Evidence in the reference record: experimental

Summary (from the reference record of this pathway):
General background: All organisms living in an aerobic environment are exposed to reactive oxygen species (ROS) that are formed through metabolic processes and various environmental stresses such as drought, air pollutants, UV light and high light intensities, chilling temperatures and external chemicals [PMID 11997379]. ROS such as superoxide- and hydroxyl radicals as well as hydrogen peroxide can cause significant damage to cell organelles accommodating vital metabolic processes such as photosynthesis and respiration. Plants have developed a defense system to face oxidative stress and scavenge oxidative radicals in form of enzymes that can detoxify ROS, such as superoxide dismutase (SOD) and catalase (CAT) (this pathway). Active oxygen species are produced during the beta-oxidation of fatty acids or as a result of photorespiration [PMID 8819328]. Arabidopsis thaliana, a member of the mustard family (oilseed plants) stores energy reserves preliminary as lipids that undergo β-oxidation during germination. As a result of that metabolic process H2O2 is produced which is detoxified by catalase. Superoxide radicals are by-products of any electron chain operating in plant cells which are disposed by superoxide dismutase. As a result ROS can be found in any compartment of the cell and plants have developed small gene families encoding for SOD and CAT that are operating in the various cell compartments [PMID 9765550] [PMID 9214587]. About the pathway: SOD's represent the first line of defense against ROS converting superoxide radicals to hydrogen peroxide and water. SOD's are differentiated with regard to their metal cofactor. There are iron-dependent, manganese-dependent and copper/zinc-dependent SOD's found in plants which differ not only by their metal cofactor but also by their subcellular location. FeSOD's are located in chloroplasts and are regarded as the most ancient SOD group. MnSOD's are found in the mitochondrion and the peroxisome and are structurally very similar to FeSOD's. The last group, the Cu-ZnSOD's operates in chloroplasts, the cytosol and even extracellular space. They are structurally very different from the other two SOD groups because of the different electrical properties of copper in comparison to iron or manganese that caused a major structural change of the protein [PMID 11997379]. To date seven SOD's have been identified Arabidopsis, three of them iron-dependent, three having copper as metal cofactor and one manganese-dependent SOD [PMID 1731963] [PMID 2263641] [PMID 9765550]. It has been demonstrated that a copper-chaperone (AtCCS, At1g12520) is crucial for the activation of all three Cu/Zn-dependent SOD's in Arabdiopsis. The SOD holoenzyme usually constitutes either a homodimer or a homotetramer. However, the exact composition of the SOD's in Arabidopsis is currently not known and remains to be verified (here displayed as polypeptides). Catalase is second in the defense line against active oxygen converting hydrogen peroxide into water and oxygen. Three genes encoding subunits of catalase and at least 6 catalase isoenzymes have been identified in Arabidopsis so far [PMID 12232134] [PMID 9214587] [PMID 8819328] [PMID 8668130]. Besides their implication in detoxifying ROS, catalase is thought to play a role in the signal transduction pathway in plants leading to the development of SAR (systemic aquired resistance) [PMID 7953568]. The functional protein of catalase is a tetramer but the question whether it exists as homo- or heterotetramer of the corresponding subunits remains to be investigated.

Reaction steps:
1. 2 superoxide + 2 H+ => hydrogen peroxide + dioxygen (EC 1.15.1.1; SUPEROX-DISMUT-RXN; location: periplasm (sensu Gram-negative Bacteria), cytosol)
   enzyme: superoxide dismutase, encoded by AL7G28050, AL3G22460, AL6G29300, AL6G34570, AL3G20170, AL4G21940, AL5G37680, AL8G25350, AL1G19260
2. 2 hydrogen peroxide => 2 H2O + dioxygen (EC 1.11.1.6, 1.11.1.21; CATAL-RXN; location: periplasm (sensu Gram-negative Bacteria), cytosol)
   enzyme: catalase, encoded by AL7G16130, AL1G33590, AL1G33580

Genes (12): AL7G28050, AL3G22460, AL6G29300, AL6G34570, AL3G20170, AL4G21940, AL5G37680, AL8G25350, AL1G19260, AL7G16130, AL1G33590, AL1G33580
